Lipid metabolism > lipid degradation > phospholipase activities > phospholipase C activities
Magnolia biondii, MapMan bin assignment (PLAZA 5.0)

Identifier: 5.7.2.3
Parent bin: Lipid metabolism > lipid degradation > phospholipase activities
Child terms with annotated genes: Lipid metabolism > lipid degradation > phospholipase activities > phospholipase C activities > phospholipase C (nPLC) (2)

Lipid metabolism > lipid degradation > phospholipase activities > phospholipase C activities > phospholipase C (nPLC) (2):
MBI05_g34495_MAGBIO MBI07_g11268_MAGBIO
